IMP biosynthesis via de novo pathway in Arthrobacter bussei

Class: Purine metabolism. Proteins placed by automatic annotation (unreviewed entries).

Sub-pathway: IMP from 5-formamido-1-(5-phospho-D-ribosyl)imidazole-4-carboxamide
Step 1 of 1: IMP cyclohydrolase (EC 3.5.4.10); phosphoribosylaminoimidazolecarboxamide formyltransferase (EC 2.1.2.3). Genes: purH (FNH21_11325, A0A7X1NR67)
  IMP + H2O = 5-formamido-1-(5-phospho-D-ribosyl)imidazole-4-carboxamide [RHEA:18445]
  (6R)-10-formyltetrahydrofolate + 5-amino-1-(5-phospho-beta-D-ribosyl)imidazole-4-carboxamide = 5-formamido-1-(5-phospho-D-ribosyl)imidazole-4-carboxamide + (6S)-5,6,7,8-tetrahydrofolate [RHEA:22192]

Sub-pathway: N(1)-(5-phospho-D-ribosyl)glycinamide from 5-phospho-alpha-D-ribose 1-diphosphate
Step 1 of 2: amidophosphoribosyltransferase (EC 2.4.2.14). Genes: purF (FNH21_05220, A0A7X1NNT0)
  5-phospho-beta-D-ribosylamine + L-glutamate + diphosphate = 5-phospho-alpha-D-ribose 1-diphosphate + L-glutamine + H2O [RHEA:14905]
Step 2 of 2: phosphoribosylamine--glycine ligase (EC 6.3.4.13). Genes: purD (FNH21_05190, A0A7X1TN05)
  5-phospho-beta-D-ribosylamine + glycine + ATP = N(1)-(5-phospho-beta-D-ribosyl)glycinamide + ADP + phosphate + H(+) [RHEA:17453]

Sub-pathway: N(2)-formyl-N(1)-(5-phospho-D-ribosyl)glycinamide from N(1)-(5-phospho-D-ribosyl)glycinamide (10-formyl THF route)
Step 1 of 1: phosphoribosylglycinamide formyltransferase 1 (EC 2.1.2.2). Genes: purN (FNH21_11290, A0A7X1NR59)
  N(1)-(5-phospho-beta-D-ribosyl)glycinamide + (6R)-10-formyltetrahydrofolate = N(2)-formyl-N(1)-(5-phospho-beta-D-ribosyl)glycinamide + (6S)-5,6,7,8-tetrahydrofolate + H(+) [RHEA:15053]

Sub-pathway: 5-amino-1-(5-phospho-D-ribosyl)imidazole from N(2)-formyl-N(1)-(5-phospho-D-ribosyl)glycinamide
Step 1 of 2: phosphoribosylformylglycinamidine synthase (EC 6.3.5.3). Genes: purS (FNH21_12730, A0A7X1NRC3), purL (FNH21_12720, A0A7X1NRI7)
  N(2)-formyl-N(1)-(5-phospho-beta-D-ribosyl)glycinamide + L-glutamine + ATP + H2O = 2-formamido-N(1)-(5-O-phospho-beta-D-ribosyl)acetamidine + L-glutamate + ADP + phosphate + H(+) [RHEA:17129]
Step 1 of 2: phosphoribosylformylglycinamidine synthase (EC 6.3.5.3); glutaminase (EC 3.5.1.2). Genes: purQ (FNH21_12725, A0A7X1NRQ6)
  N(2)-formyl-N(1)-(5-phospho-beta-D-ribosyl)glycinamide + L-glutamine + ATP + H2O = 2-formamido-N(1)-(5-O-phospho-beta-D-ribosyl)acetamidine + L-glutamate + ADP + phosphate + H(+) [RHEA:17129]
  L-glutamine + H2O = L-glutamate + NH4(+) [RHEA:15889]
Step 2 of 2: phosphoribosylformylglycinamidine cyclo-ligase (EC 6.3.3.1). Genes: purM (FNH21_05225, A0A7X1NNK5)
  2-formamido-N(1)-(5-O-phospho-beta-D-ribosyl)acetamidine + ATP = 5-amino-1-(5-phospho-beta-D-ribosyl)imidazole + ADP + phosphate + H(+) [RHEA:23032]

Sub-pathway: 5-amino-1-(5-phospho-D-ribosyl)imidazole-4-carboxylate from 5-amino-1-(5-phospho-D-ribosyl)imidazole (N5-CAIR route)
Step 1 of 2: 5-(carboxyamino)imidazole ribonucleotide synthase (EC 6.3.4.18). Genes: purK (FNH21_11730, A0A7X1TP19)
  5-amino-1-(5-phospho-beta-D-ribosyl)imidazole + hydrogencarbonate + ATP = 5-carboxyamino-1-(5-phospho-D-ribosyl)imidazole + ADP + phosphate + 2 H(+) [RHEA:19317]
Step 2 of 2: 5-(carboxyamino)imidazole ribonucleotide mutase (EC 5.4.99.18). Genes: purE (FNH21_11725, A0A7X1TP86)
  5-carboxyamino-1-(5-phospho-D-ribosyl)imidazole + H(+) = 5-amino-1-(5-phospho-D-ribosyl)imidazole-4-carboxylate [RHEA:13193]

Sub-pathway: 5-amino-1-(5-phospho-D-ribosyl)imidazole-4-carboxamide from 5-amino-1-(5-phospho-D-ribosyl)imidazole-4-carboxylate
Step 1 of 2: phosphoribosylaminoimidazolesuccinocarboxamide synthase (EC 6.3.2.6). Genes: purC (FNH21_05185, A0A7X1NNK7)
  5-amino-1-(5-phospho-D-ribosyl)imidazole-4-carboxylate + L-aspartate + ATP = (2S)-2-[5-amino-1-(5-phospho-beta-D-ribosyl)imidazole-4-carboxamido]succinate + ADP + phosphate + 2 H(+) [RHEA:22628]

Sub-pathway: formate from 10-formyl-5,6,7,8-tetrahydrofolate
Step 1 of 1: formyltetrahydrofolate deformylase (EC 3.5.1.10). Genes: purU (FNH21_11385, A0A7X1NR20)
  (6R)-10-formyltetrahydrofolate + H2O = (6S)-5,6,7,8-tetrahydrofolate + formate + H(+) [RHEA:19833]
